Minicystis-rosea (paromita98/RECONSTRUCTION-OF-GENOME-SCALE-METABOLIC-MODEL): plasmalogen biosynthesis I (aerobic)
Organism: Minicystis rosea
46 reactions and 1 gene.

- Choline + ATP -> H+ + ADP + Phosphocholine in the cytosol. ATP:choline phosphotransferase (EC 2.7.1.32), encoded by NZ_CP016211_1_4192927_4193790.
- CTP + Phosphocholine <-> PPi + CDPcholine in the cytosol. CTP:choline-phosphate cytidylyltransferase (EC 2.7.7.15), no gene assigned.
- CDPcholine + 1,2-Diacyl-sn-glycerol -> H+ + CMP + Lecithin in the cytosol. CDP-choline:1,2-diacyl-sn-glycerol cholinephosphotransferase (EC 2.7.8.2, 2.7.8.16), no gene assigned.
- CDPcholine + 1-Alkyl-2-acetyl-sn-glycerol <-> H+ + CMP + 2-Acetyl-1-alkyl-sn-glycero-3-phosphocholine in the cytosol. CDP-choline:1-alkyl-2-acetylglycerol cholinephosphotransferase (EC 2.7.8.2, 2.7.8.16), no gene assigned.
- CDPcholine + 1-Alkyl-2-acylglycerol <-> H+ + CMP + 1-Radyl-2-acyl-sn-glycero-3-phosphocholine in the cytosol. rxn07266 (EC 2.7.8.2, 2.7.8.16), no gene assigned.
- CTP + 2-Trimethylaminoethylphosphonate <-> PPi + CMP-2-trimethylaminoethylphosphonate in the cytosol. CTP:choline-phosphate cytidylyltransferase (EC 2.7.7.15), no gene assigned.
- CMP-2-trimethylaminoethylphosphonate + 1,2-Diacyl-sn-glycerol <-> H+ + CMP + Diacylglyceryl-2-trimethylaminoethylphosphonate in the cytosol. CMP-N-trimethyl-2-aminoethylphosphonate:1,2-diacylglycerol cholinephosphotransferase (EC 2.7.8.2, 2.7.8.16), no gene assigned.
- NADP + 1-Palmitoylglycerol 3-phosphate <-> NADPH + Palmitoylglycerone phosphate in the cytosol. 1-Palmitoylglycerol-3-phosphate:NADP+ oxidoreductase (EC 1.1.1.101), no gene assigned.
- H2O + Sphinganine 1-phosphate -> Phosphate + Sphinganine in the cytosol. 3-sn-phosphatidate phosphohydrolase (EC 3.1.3.4), no gene assigned.
- H2O + Sphingosine 1-phosphate -> H+ + Phosphate + Sphingoid in the cytosol. 3-sn-phosphatidate phosphohydrolase (EC 3.1.3.4), no gene assigned.
- H2O + Ceramide phosphate -> H+ + Phosphate + Ceramide in the cytosol. 3-sn-phosphatidate phosphohydrolase (EC 3.1.3.4), no gene assigned.
- Glycerone-phosphate + Acyl-CoA -> CoA + Acylglycerone phosphate in the cytosol. Acyl-CoA:glycerone-phosphate O-acyltransferase (EC 2.3.1.42), no gene assigned.
- Acyl-CoA + 2-Acyl-sn-glycerol 3-phosphate -> H+ + CoA + 1,2-diacyl-sn-glycerol 3-phosphate in the cytosol. Acyl-CoA:2-acyl-sn-glycerol-3-phosphate O-acyltransferase (EC 2.3.1.51), no gene assigned.
- H2O + 1,2-diacyl-sn-glycerol 3-phosphate -> H+ + Phosphate + 1,2-Diacyl-sn-glycerol in the cytosol. 1,2-Diacyl-sn-glycerol 3-phosphate phosphohydrolase (EC 3.1.3.4), no gene assigned.
- H2O + 2-Acyl-1-alkyl-sn-glycero-3-phosphate -> H+ + Phosphate + 1-Alkyl-2-acylglycerol in the cytosol. 1-Alkyl-2-acyl-sn-glycero-3-phosphate phosphohydrolase (EC 3.1.3.4), no gene assigned.
- NADP + 1-Alkyl-sn-glycero-3-phosphate <-> H+ + NADPH + O-Alkylglycerone phosphate in the cytosol. rxn06663 (EC 1.1.1.101), no gene assigned.
- H+ + Dodecanoyl-ACP + 1-dodecanoyl-sn-glycerol 3-phosphate -> ACP + 1,2-didodecanoyl-sn-glycerol 3-phosphate in the cytosol. 1-tetradecanoyl-sn-glycerol 3-phosphate O-acyltransferase (n-C12:0) (EC 2.3.1.51), no gene assigned.
- H+ + Myristoyl-ACP + 1-tetradecanoyl-sn-glycerol 3-phosphate <-> ACP + 1,2-ditetradecanoyl-sn-glycerol 3-phosphate in the cytosol. 1-tetradecanoyl-sn-glycerol 3-phosphate O-acyltransferase (n-C14:0) (EC 2.3.1.51), no gene assigned.
- H2O + 1,2-ditetradecanoyl-sn-glycerol 3-phosphate -> H+ + Phosphate + 1,2-Diacyl-sn-glycerol ditetradecanoyl in the cytosol. Phosphatidate phosphatase (n-C14:0) (EC 3.1.3.4), no gene assigned.
- H2O + 1,2-didodecanoyl-sn-glycerol 3-phosphate -> H+ + Phosphate + 1,2-Diacyl-sn-glycerol didodecanoyl in the cytosol. Phosphatidate phosphatase (n-C12:0) (EC 3.1.3.4), no gene assigned.
- Tetradecenoyl-ACP + 1-tetradec-7-enoyl-sn-glycerol 3-phosphate -> ACP + 1,2-ditetradec-7-enoyl-sn-glycerol 3-phosphate in the cytosol. 1-tetradec-7-enoyl-sn-glycerol 3-phosphate O-acyltransferase (n-C14:1) (EC 2.3.1.51), no gene assigned.
- H2O + 1,2-ditetradec-7-enoyl-sn-glycerol 3-phosphate -> H+ + Phosphate + 1,2-Diacyl-sn-glycerol ditetradec-7-enoyl in the cytosol. Phosphatidate phosphatase (n-C14:1) (EC 3.1.3.4), no gene assigned.
- Palmitoyl-ACP + 1-hexadecanoyl-sn-glycerol 3-phosphate -> ACP + 1,2-dihexadecanoyl-sn-glycerol 3-phosphate in the cytosol. 1-hexadecanoyl-sn-glycerol 3-phosphate O-acyltransferase (n-C16:0) (EC 2.3.1.51), no gene assigned.
- H2O + 1,2-dihexadecanoyl-sn-glycerol 3-phosphate -> H+ + Phosphate + 1,2-Diacyl-sn-glycerol dihexadecanoyl in the cytosol. Phosphatidate phosphatase (n-C16:0) (EC 3.1.3.4), no gene assigned.
- Hexadecenoyl-ACP + 1-hexadec-9-enoyl-sn-glycerol 3-phosphate -> ACP + 1,2-dihexadec-9-enoyl-sn-glycerol 3-phosphate in the cytosol. 1-hexadec-7-enoyl-sn-glycerol 3-phosphate O-acyltransferase (n-C16:1) (EC 2.3.1.51), no gene assigned.
- H2O + 1,2-dihexadec-9-enoyl-sn-glycerol 3-phosphate -> H+ + Phosphate + 1,2-Diacyl-sn-glycerol dihexadec-9-enoyl in the cytosol. Phosphatidate phosphatase (n-C16:1) (EC 3.1.3.4), no gene assigned.
- H+ + Octadecanoyl-ACP + 1-octadecanoyl-sn-glycerol 3-phosphate -> ACP + 1,2-dioctadecanoyl-sn-glycerol 3-phosphate in the cytosol. 1-octadecanoyl-sn-glycerol 3-phosphate O-acyltransferase (n-C18:0) (EC 2.3.1.51), no gene assigned.
- H2O + 1,2-dioctadecanoyl-sn-glycerol 3-phosphate -> H+ + Phosphate + 1,2-Diacyl-sn-glycerol dioctadecanoyl in the cytosol. Phosphatidate phosphatase (n-C18:0) (EC 3.1.3.4), no gene assigned.
- Octadecenoyl-ACP + 1-octadec-11-enoyl-sn-glycerol 3-phosphate -> ACP + 1,2-dioctadec-11-enoyl-sn-glycerol 3-phosphate in the cytosol. 1-octadec-7-enoyl-sn-glycerol 3-phosphate O-acyltransferase (n-C18:1) (EC 2.3.1.51), no gene assigned.
- H2O + 1,2-dioctadec-11-enoyl-sn-glycerol 3-phosphate -> H+ + Phosphate + 1,2-Diacyl-sn-glycerol dioctadec-11-enoyl in the cytosol. Phosphatidate phosphatase (n-C18:1) (EC 3.1.3.4), no gene assigned.
- Palmitoyl-CoA + 1-hexadecanoyl-sn-glycerol 3-phosphate -> CoA + 1,2-dihexadecanoyl-sn-glycerol 3-phosphate in the cytosol. palmitoyl-1-acylglycerol-3-phosphate O-acyltransferase (EC 2.3.1.51), no gene assigned.
- H+ + Myristoyl-CoA + 1-tetradecanoyl-sn-glycerol 3-phosphate -> CoA + 1,2-ditetradecanoyl-sn-glycerol 3-phosphate in the cytosol. myristoyl-1-acylglycerol-3-phosphate O-acyltransferase (EC 2.3.1.51), no gene assigned.
- H+ + strcoa + 1-octadecanoyl-sn-glycerol 3-phosphate -> CoA + 1,2-dioctadecanoyl-sn-glycerol 3-phosphate in the cytosol. stearoyl-1-acylglycerol-3-phosphate O-acyltransferase (EC 2.3.1.51), no gene assigned.
- fa11coa + 1-isoheptadecanoyl-sn-glycerol 3-phosphate -> H+ + CoA + 1,2-diisoheptadecanoyl-sn-glycerol 3-phosphate in the cytosol. isoheptadecanoyl-1-acylglycerol-3-phosphate O-acyltransferase (EC 2.3.1.51), no gene assigned.
- H2O + 1,2-diisoheptadecanoyl-sn-glycerol 3-phosphate -> H+ + Phosphate + 1,2-Diisoheptadecanoyl-sn-glycerol in the cytosol. isoheptadecanoyl-phosphatidic acid phosphatase (EC 3.1.3.4), no gene assigned.
- fa12coa + 1-anteisoheptadecanoyl-sn-glycerol 3-phosphate -> H+ + CoA + 1,2-dianteisoheptadecanoyl-sn-glycerol 3-phosphate in the cytosol. anteisoheptadecanoyl-1-acylglycerol-3-phosphate O-acyltransferase (EC 2.3.1.51), no gene assigned.
- H2O + 1,2-dianteisoheptadecanoyl-sn-glycerol 3-phosphate -> H+ + Phosphate + 1,2-Dianteisoheptadecanoyl-sn-glycerol in the cytosol. anteisoheptadecanoyl-phosphatidic acid phosphatase (EC 3.1.3.4), no gene assigned.
- fa1coa + 1-isotetradecanoyl-sn-glycerol 3-phosphate -> H+ + CoA + 1,2-diisotetradecanoyl-sn-glycerol 3-phosphate in the cytosol. isotetradecanoyl-1-acylglycerol-3-phosphate O-acyltransferase (EC 2.3.1.51), no gene assigned.
- H2O + 1,2-diisotetradecanoyl-sn-glycerol 3-phosphate -> H+ + Phosphate + 1,2-Diisotetradecanoyl-sn-glycerol in the cytosol. isotetradecanoyl-phosphatidic acid phosphatase (EC 3.1.3.4), no gene assigned.
- fa3coa + 1-isopentadecanoyl-sn-glycerol 3-phosphate -> H+ + CoA + 1,2-diisopentadecanoyl-sn-glycerol 3-phosphate in the cytosol. isopentadecanoyl-1-acylglycerol-3-phosphate O-acyltransferase (EC 2.3.1.51), no gene assigned.
- H2O + 1,2-diisopentadecanoyl-sn-glycerol 3-phosphate -> H+ + Phosphate + 1,2-Diisopentadecanoyl-sn-glycerol in the cytosol. isopentadecanoyl-phosphatidic acid phosphatase (EC 3.1.3.4), no gene assigned.
- fa4coa + 1-anteisopentadecanoyl-sn-glycerol 3-phosphate -> H+ + CoA + 1,2-dianteisopentadecanoyl-sn-glycerol 3-phosphate in the cytosol. anteisopentadecanoyl-1-acylglycerol-3-phosphate O-acyltransferase (EC 2.3.1.51), no gene assigned.
- H2O + 1,2-dianteisopentadecanoyl-sn-glycerol 3-phosphate -> H+ + Phosphate + 1,2-Dianteisopentadecanoyl-sn-glycerol in the cytosol. anteisopentadecanoyl-phosphatidic acid phosphatase (EC 3.1.3.4), no gene assigned.
- fa6coa + 1-isohexadecanoyl-sn-glycerol 3-phosphate -> H+ + CoA + 1,2-diisohexadecanoyl-sn-glycerol 3-phosphate in the cytosol. isohexadecanoyl-1-acylglycerol-3-phosphate O-acyltransferase (EC 2.3.1.51), no gene assigned.
- H2O + 1,2-diisohexadecanoyl-sn-glycerol 3-phosphate -> H+ + Phosphate + 1,2-Diisohexadecanoyl-sn-glycerol in the cytosol. isohexadecanoyl-phosphatidic acid phosphatase (EC 3.1.3.4), no gene assigned.
- H2O + (2R)-2,3-bis(hexadecanoyloxy)propyl phosphate -> Phosphate + (2S)-3-hydroxypropane-1,2-diyl dihexadecanoate in the cytosol. phosphatidate phosphatase (EC 3.1.3.4), no gene assigned.